Organism: Gossypium hirsutum
Source: MapMan bin assignment (PLAZA 5.0)

Genes assigned to this bin (10):
Gohir.A05G005400, Gohir.A08G023100, Gohir.A08G205700, Gohir.A11G273400, Gohir.A13G175900, Gohir.D05G006200, Gohir.D08G033600, Gohir.D08G222700, Gohir.D11G283500, Gohir.D13G182200

MapMan bin: Nutrient uptake > metal homeostasis > iron > chelation-based strategy uptake > phytosiderophore biosynthesis > nicotianamine synthase
Identifier: 25.4.2.2.1.1
Parent bin: Nutrient uptake > metal homeostasis > iron > chelation-based strategy uptake > phytosiderophore biosynthesis
